Pyridoxal 5'-phosphate biosynthesis in Zopfia rhizophila CBS 207.26

Class: Cofactor biosynthesis. Proteins placed by automatic annotation (unreviewed entries).

Member: pyridoxal 5'-phosphate synthase (glutamine hydrolyzing) (EC 4.3.3.6). Genes: K469DRAFT_708912 (A0A6A6E2K7)
  aldehydo-D-ribose 5-phosphate + D-glyceraldehyde 3-phosphate + L-glutamine = pyridoxal 5'-phosphate + L-glutamate + phosphate + 3 H2O + H(+) [RHEA:31507]
